D-ribose degradation in Pelosinus propionicus DSM 13327

Class: Carbohydrate metabolism. Proteins placed by automatic annotation (unreviewed entries).

Sub-pathway: D-ribose 5-phosphate from beta-D-ribopyranose
Step 1 of 2: D-ribose pyranase (EC 5.4.99.62). Genes: rbsD (SAMN04490355_102910, A0A1I4M204)
  beta-D-ribopyranose = beta-D-ribofuranose [RHEA:25432]
Step 2 of 2: ribokinase (EC 2.7.1.15). Genes: rbsK (SAMN04490355_10299, A0A1I4M2K9)
  D-ribose + ATP = D-ribose 5-phosphate + ADP + H(+) [RHEA:13697]
